Organism: Armillaria ostoyae. Proteins placed by automatic annotation (unreviewed entries).

Other members. Genes: ARMOST_13914 (A0A284RP51)

Pathway: L-alanine degradation via transaminase pathway (amino-acid degradation) in Armillaria ostoyae.
